Organism: Caldisphaera lagunensis DSM 15908. Proteins placed by automatic annotation (unreviewed entries).

Sub-pathway: dUMP from dCTP (dUTP route)
Step 1 of 2: dCTP deaminase (EC 3.5.4.13). Genes: dcd (Calag_1400, L0AB41)
  dCTP + H2O + H(+) = dUTP + NH4(+) [RHEA:22680]

Pathway: dUMP biosynthesis (pyrimidine metabolism) in Caldisphaera lagunensis DSM 15908.
